Organism: Ureibacillus acetophenoni. Proteins placed by automatic annotation (unreviewed entries).

Sub-pathway: allantoate from (S)-allantoin
Step 1 of 1: allantoinase (EC 3.5.2.5). Genes: allB (SAMN05877842_11318, A0A285UKY6), allB (SAMN05877842_11319, A0A285UQJ4)
  (S)-allantoin + H2O = allantoate + H(+) [RHEA:17029]

Pathway: (S)-allantoin degradation (nitrogen metabolism) in Ureibacillus acetophenoni.
